Pathway: Base excision repair - Marivirga salinarum
KEGG pathway msaa03410
Organism: Marivirga salinarum (Prokaryotes > Bacteria > Bacteroidota > Marivirga)
The steps and any description are KEGG's general ones. This genome's genes are matched to them by orthology.
Only part of this genome's gene assignments is listed here.
Class: Genetic Information Processing > Replication and repair

[Genes]
* xth (QYS49_04755): exodeoxyribonuclease III [K01142; EC 3.1.11.2]
* ligA (QYS49_37860): DNA ligase (NAD+) [K01972; EC 6.5.1.2]
* polA (QYS49_12460): DNA polymerase I [K02335; EC 2.7.7.7]
* mutY (QYS49_03025): A/G-specific adenine glycosylase [K03575; EC 3.2.2.31]
* ung (QYS49_22415): uracil-DNA glycosylase [K03648; EC 3.2.2.27]
* recJ (QYS49_29770): single-stranded-DNA-specific exonuclease [K07462; EC 3.1.-.-]
* nth (QYS49_06965): endonuclease III [K10773; EC 3.2.2.-, 4.2.99.18]
